Protein lipoylation via exogenous pathway in Takifugu flavidus

Class: Protein modification. Proteins placed by automatic annotation (unreviewed entries).

Member. Genes: D4764_03G0008950 (A0A5C6NED5)
  GTP + H2O = GDP + phosphate + H(+) [RHEA:19669]
